A KEGG organism pathway
Organism: Methanothermobacter tenebrarum (Prokaryotes > Archaea > Methanobacteriota > Methanothermobacter)
Genes are placed on KEGG's reference pathway by orthology. The organism may not use every step.

Reactions:
  3-Oxohexanoyl-CoA <=> Butanoyl-CoA + Acetyl-CoA. Acetyl-CoA + Butanoyl-CoA <=> CoA + 3-Oxohexanoyl-CoA (R01177, EC 2.3.1.9). Catalysed by acetyl-CoA C-acetyltransferase: MTTB_05890.
  Acetoacetyl-CoA <=> Acetyl-CoA. 2 Acetyl-CoA <=> CoA + Acetoacetyl-CoA (R00238, EC 2.3.1.9). Catalysed by acetyl-CoA C-acetyltransferase: MTTB_05890.

The pathway described above: Fatty acid degradation - Methanothermobacter tenebrarum
KEGG pathway mtee00071
Class: Metabolism > Lipid metabolism
